Rhoa
Organism: Rattus norvegicus (translated from human by orthology)
Modification: phosphorylation
Evidence: text mining, prediction, high-throughput screens or automatic expansion of pathway diagrams; not curated as such by hand; the effect may be indirect
Protein name: Transforming protein RhoA

Proteins and sites reported downstream:
- Akt1: Ser473 [NCI-PID; PMID 11748077, 15884057]
- Anxa2: Tyr24 [REACH; PMID 27385217]
- Arhgdia: Ser101 [REACH; PMID 29307615]; Ser174 [REACH; PMID 29307615]
- Dnm1l: Ser617 [REACH; PMID 29953931]; Ser635 [REACH; PMID 29953931]; Ser656 [REACH; PMID 24167410]
- Dpysl2: Thr514 [REACH; PMID 32019603]; Thr555 [REACH; PMID 15207709, 18053124, 24416616, 26804001, 32804096, 33467671]
- Fyn: Tyr420 [NCI-PID; PMID 11777936]
- Gata4: Ser105 [REACH, Sparser; PMID 12878473, 22758628]
- Gsk3b: Tyr216 [REACH]
- Limk1: Thr508 [REACH; PMID 12919678]
- Mapk1: Thr183 [NCI-PID; PMID 10617617, 12810709, 9854026]; Tyr185 [NCI-PID; PMID 10617617, 12810709, 9854026]
- Mapk3: Thr203 [NCI-PID; PMID 10617617, 12810709, 9854026]; Tyr205 [NCI-PID; PMID 10617617, 12810709, 9854026]
- Mapt: Ser733 [REACH; PMID 32046944]
- Marcks: Ser152 [REACH; PMID 12067241]
- Myl12b: Thr19 [REACH; PMID 27248291]; Ser20 [REACH; PMID 23844260, 23935982]
- Nfkbia: Ser32 [REACH; PMID 14741690]
- Nos3: Thr494 [REACH; PMID 17651694]; Ser1176 [REACH; PMID 12446767]
- Ppp1r12a: Ser696 [REACH; PMID 21890627]; Thr697 [REACH; PMID 11068043, 11509551, 12957877, 17127075, 19059306, 19120700, 21890627, 21963716, 25168281, 26664257, 27037223, 27725371, 28074910, 28827520, 28878690, 31138649]; Thr855 [REACH; PMID 15823093, 20727219, 21071747, 21963716, 27725371, 28278256, 28827520, 28878690, 31138649, 34085177]
- Ppp1r14a: Thr38 [REACH; PMID 20506308, 20727219, 26215803, 32471307]
- Pten: Thr319 [REACH; PMID 24830552]
- Ptk2: Tyr397 [NCI-PID; PMID 12087088]; Tyr407 [REACH; PMID 30613282]; Tyr576 [NCI-PID; PMID 10208419, 15657578, 16153436]; Tyr861 [NCI-PID; PMID 10208419, 15657578, 16153436]; Tyr928 [NCI-PID; PMID 10208419, 15657578, 16153436]
- Ptpn1: Tyr20 [NCI-PID; PMID 16644720]
- Rela: Ser535 [REACH, Sparser; PMID 22081069, 26065007, 28461455]
- Rhoa: Ser188 [REACH; PMID 24938713, 34088899]
- Rlc-a: Ser20 [REACH; PMID 10047526, 27037223]
- Scrib: Ser1516 [REACH; PMID 26101221]
- Sox9: Ser181 [REACH; PMID 20039424, 30412364]
- Stat3: Tyr705 [REACH; PMID 15705584, 27213590]; Ser727 [REACH; PMID 27213590]
- Stk11: Ser431 [REACH; PMID 23539217]
- Tppp: Ser31 [REACH; PMID 32033023]